# Photosynthesis > calvin cycle > phosphoribulokinase

Organism: Eragrostis curvula
Source: MapMan bin assignment (PLAZA 5.0)

Genes assigned to this bin (2):
- EJB05_19620
- EJB05_39445

Identifier: 1.2.11
Parent bin: Photosynthesis > calvin cycle
